CDP-diacylglycerol biosynthesis in Anaerotignum neopropionicum

Class: Phospholipid metabolism. Proteins placed by automatic annotation (unreviewed entries).

Sub-pathway: CDP-diacylglycerol from sn-glycerol 3-phosphate
Step 3 of 3: phosphatidate cytidylyltransferase (EC 2.7.7.41). Genes: cdsA (CLNEO_11640, A0A136WFM0)
  a 1,2-diacyl-sn-glycero-3-phosphate + CTP + H(+) = a CDP-1,2-diacyl-sn-glycerol + diphosphate [RHEA:16229]
